Heme O biosynthesis in Phytomonospora endophytica

Class: Porphyrin-containing compound metabolism. Proteins placed by automatic annotation (unreviewed entries).

Sub-pathway: heme O from protoheme
Step 1 of 1: heme o synthase (EC 2.5.1.141). Genes: ctaB (HNR73_003478, A0A841FIC4)
  heme b + (2E,6E)-farnesyl diphosphate + H2O = Fe(II)-heme o + diphosphate [RHEA:28070]
